Organism: Rattus norvegicus (translated from human by orthology)
Evidence: text mining, prediction, high-throughput screens or automatic expansion of pathway diagrams; not curated as such by hand

Text-mined or predicted regulation:
1. A0A0G2JSI8 regulates transcription of [this gene product] [HTRIdb, ReMap, DoRothEA confidence D; PMID 20610535]
2. Transcription factors without a cited paper, each regulates transcription of [this gene product]: A0A0G2JXN7, Batf, Bcl11a, Ep300, Jund, Mef2a, Mef2c, Nfkb1, Rxra, Spi1, Yy1 [ENCODE-distal]; A0A8I5ZMQ8, A6IHU9, Egr1, Esr1, Foxa1, Gata2, Gata3, Hnf4a, Mitf [PAZAR, DoRothEA confidence D]; A0A8I5ZW83, A6IXY6, A6JXS1, Fos, Hsf1, Mbd3, Nr3c1, Nr5a2, Pgr, Prdm14, Prox1, Snai2, Znf750 [ReMap, DoRothEA confidence D]; Ascl1 [HOCOMOCO, ReMap, DoRothEA confidence C]; Grhl2, Tp63 [ARACNe-GTEx, ReMap, DoRothEA confidence C]; Tfap2c [ARACNe-GTEx, PAZAR, ReMap, DoRothEA confidence B]

Target: Pkp1
Identifier: D3ZY51